2-oxoisovalerate decarboxylation to isobutanoyl-CoA

Organism: Eutrema salsugineum
Source: EsalsugineumCyc enzyme list, placed on PMN pathways by enzyme name (computationally predicted pathway/genome database)

Identifier: PWY-5046
Synonyms: branched-chain α-keto acid dehydrogenase system; branched-chain α-keto acid dehydrogenase complex; branched-chain 2-oxo acid dehydrogenase complex; branched-chain 2-oxo acid dehydrogenase system
Pathway class: Respiration
Evidence in the reference record: computational

Summary (from the reference record of this pathway):
General information: Branched-chain α-keto acid dehydrogenase, also known as BCKDH, is a mitochondrial multienzyme complex that catalyzes the oxidative decarboxylation of branched-chain α-keto acids, which are the result of the deamination of branched-chain amino acids, such as L-leucine, L-isoleucine and L-valine (see superpathway of leucine, valine, and isoleucine biosynthesis). BCKDH is composed of three catalytic units: (i) a branched-chain α-keto acid decarboxylase, also refered to as E1 subunit (EC 1.2.4.4). This subunit is itself composed of two types of subunits: E1α and E1β; (ii) a dihydrolipoyl transacylase, E2 (EC 2.3.1.168), which was shown to form a 24-mer core with octagonal symmetry [PMID 10933498]; and (iii) a dihydrolipoyl dehydrogenase E3 (EC 1.8.1.4).

Steps:
1. 3-methyl-2-oxobutanoate + a [BCAA dehydrogenase E2 protein] N6-lipoyl-L-lysine + H+ => an [apo BCAA dehydrogenase E2 protein] N6-S-[2-methylpropanoyl]dihydrolipoyl-L-lysine + CO2 (EC 1.2.4.4; 1.2.4.4-RXN)
   enzyme: 3-methyl-2-oxobutanoate dehydrogenase, encoded by THHALV10013452M.G, THHALV10021009M.G, THHALV10014606M.G, THHALV10007543M.G, THHALV10011408M.G, THHALV10011610M.G
   follows step 3
2. an [apo BCAA dehydrogenase E2 protein] N6-S-[2-methylpropanoyl]dihydrolipoyl-L-lysine + coenzyme A => isobutanoyl-CoA + an [apo BCAA dehydrogenase E2 protein] N6-dihydrolipoyl-L-lysine (EC 2.3.1.168; 2.3.1.168-RXN)
   enzyme: dihydrolipoyllysine-residue (2-methylpropanoyl)transferase, encoded by THHALV10020615M.G
3. an [apo BCAA dehydrogenase E2 protein] N6-dihydrolipoyl-L-lysine + NAD+ <=> a [BCAA dehydrogenase E2 protein] N6-lipoyl-L-lysine + NADH + H+ (EC 1.8.1.4; RXN-7719)
   enzyme: dihydrolipoamide dehydrogenase, encoded by THHALV10020389M.G, THHALV10024608M.G, THHALV10020551M.G, THHALV10011408M.G

Genes (10): THHALV10013452M.G, THHALV10021009M.G, THHALV10014606M.G, THHALV10007543M.G, THHALV10011408M.G, THHALV10011610M.G, THHALV10020615M.G, THHALV10020389M.G, THHALV10024608M.G, THHALV10020551M.G
